Hypericibacter-adhaerens (paromita98/RECONSTRUCTION-OF-GENOME-SCALE-METABOLIC-MODEL): crotonyl-CoA/ethylmalonyl-CoA/hydroxybutyryl-CoA cycle (engineered)
Organism: Hypericibacter adhaerens
15 reactions and 11 genes.

1. (3S)-3-carboxy-3-hydroxypropanoyl-CoA glyoxylate-lyase (acetyl-CoA-forming) (rxn00331_c0), EC 4.1.3.24
   Malyl-CoA <=> Glyoxalate + Acetyl-CoA  (cytosol)
   Genes: NZ_CP042582_1_4748256_4747288 or NZ_CP042582_1_5109693_5108776

2. acetyl-CoA:glyoxylate C-acetyltransferase (thioester-hydrolysing, carboxymethyl-forming) (rxn00330_c0), EC 2.3.3.9, 4.1.3.2
   H2O + Glyoxalate + Acetyl-CoA => H+ + CoA + L-Malate  (cytosol)

3. L-erythro-3-Methylmalyl-CoA glyoxylate-lyase (propanoyl-CoA-forming) (rxn00682_c0), EC 4.1.3.24
   H+ + Glyoxalate + Propionyl-CoA <=> L-erythro-3-Methylmalyl-CoA  (cytosol)
   Genes: NZ_CP042582_1_4748256_4747288 or NZ_CP042582_1_5109693_5108776

4. rxn03440 (rxn03440_c0), EC 4.2.1.148
   L-erythro-3-Methylmalyl-CoA <=> H2O + Mesaconyl-CoA  (cytosol)
   Genes: NZ_CP042582_1_5251411_5250371

5. (R)-Methylmalonyl-CoA CoA-carbonylmutase (rxn00602_c0), EC 5.4.99.2
   L-methylmalonyl-CoA <=> Succinyl-CoA  (cytosol)
   Genes: NZ_CP042582_1_4775130_4773013 or NZ_CP042582_1_4912796_4910910

6. succinate-semialdehyde:NADP+ oxidoreductase (CoA-acylating) (rxn16140_c0), EC 1.2.1.76
   H+ + NADPH + Succinyl-CoA <=> NADP + CoA + 4-Oxobutanoate  (cytosol)
   Genes: NZ_CP042582_1_2887931_2886738 or NZ_CP042582_1_5334145_5332811

7. Methylmalonyl-CoA epimerase (rxn01996_c0), EC 5.1.99.1
   L-methylmalonyl-CoA <=> D-methylmalonyl-CoA  (cytosol)
   Genes: NZ_CP042582_1_2601987_2601586

8. 4-hydroxybutanoyl-CoA hydro-lyase (rxn03642_c0), EC 4.2.1.120
   4-Hydroxybutyryl-CoA => H2O + 3-Butenoyl-CoA  (cytosol)

9. acyl-CoA oxidase (octadecanoyl-CoA), peroxisomal (rxn09475_c0), EC 1.3.3.6
   H+ + O2 + strcoa => H2O2 + (2E)-Octadecenoyl-CoA  (cytosol)
   Genes: NZ_CP042582_1_3042916_3044061

10. acyl-CoA oxidase (hexadecanoyl-CoA), peroxisomal (rxn09476_c0), EC 1.3.3.6
   O2 + Palmitoyl-CoA => H2O2 + (2E)-Hexadecenoyl-CoA  (cytosol)
   Genes: NZ_CP042582_1_3042916_3044061

11. acyl-CoA oxidase (rxn09477_c0), EC 1.3.3.6
   O2 + Myristoyl-CoA => H2O2 + (2E)-Tetradecenoyl-CoA  (cytosol)
   Genes: NZ_CP042582_1_3042916_3044061

12. acyl-CoA oxidase (dodecanoyl-CoA), peroxisomal (rxn09478_c0), EC 1.3.3.6
   O2 + Lauroyl-CoA => H2O2 + (2E)-Dodecenoyl-CoA  (cytosol)
   Genes: NZ_CP042582_1_3042916_3044061

13. acyl-CoA oxidase (decanoyl-CoA), peroxisomal (rxn09479_c0), EC 1.3.3.6
   O2 + Decanoyl-CoA => H2O2 + (2E)-Decenoyl-CoA  (cytosol)
   Genes: NZ_CP042582_1_3042916_3044061

14. 4-hydroxybutanoyl-CoA dehydratase (rxn43573_c0), EC 4.2.1.120
   4-Hydroxybutyryl-CoA => H2O + Crotonyl-CoA  (cytosol)

15. ethylmalonyl-CoA:NADP+ oxidoreductase (decarboxylating) (rxn16150_c0), EC 1.3.1.85
   5 H+ + CO2 + NADPH + Crotonyl-CoA => NADP + Ethylmalonyl-CoA  (cytosol)
   Genes: NZ_CP042582_1_117087_115879 or NZ_CP042582_1_4921827_4923071